Pathway: Sulfur metabolism - Formosa sediminum
KEGG pathway fop00920
Organism: Formosa sediminum (Prokaryotes > Bacteria > Bacteroidota > Formosa)
Derived from the reference map by orthology, which does not show that the pathway is active here.
Class: Metabolism > Energy metabolism

[Assimilatory sulfate reduction, sulfate => H2S (module M00176, complete in this genome)]
(1) Sulfate <=> Adenylyl sulfate. ATP + Sulfate <=> Diphosphate + Adenylyl sulfate (R00529, EC 2.7.7.4). Catalysed by sulfate adenylyltransferase subunit 1: FNB79_04280; sulfate adenylyltransferase subunit 2: cysD (FNB79_04275).
(2) Adenylyl sulfate => 3'-Phosphoadenylyl sulfate. ATP + Adenylyl sulfate <=> ADP + 3'-Phosphoadenylyl sulfate (R00509, EC 2.7.1.25). Catalysed by adenylylsulfate kinase: cysC (FNB79_04270).
(3) 3'-Phosphoadenylyl sulfate => Sulfite. Thioredoxin + 3'-Phosphoadenylyl sulfate <=> Thioredoxin disulfide + Sulfite + Adenosine 3',5'-bisphosphate (R02021, EC 1.8.4.8). Catalysed by phosphoadenosine phosphosulfate reductase: FNB79_02230.
(4) Sulfite <=> Hydrogen sulfide. Hydrogen sulfide + 3 NADP+ + 3 H2O <=> Sulfite + 3 NADPH + 3 H+ (R00858, EC 1.8.1.2). Catalysed by sulfite reductase (NADPH) flavoprotein alpha-component: FNB79_03265. Alternatively: Hydrogen sulfide + 6 Oxidized ferredoxin + 3 H2O <=> Sulfite + 6 Reduced ferredoxin + 6 H+ (R00859, EC 1.8.7.1). Catalysed by sulfite reductase (ferredoxin): FNB79_02225.

[Further reactions]
  L-Serine => O-Acetyl-L-serine. L-Serine + Acetyl-CoA <=> O-Acetyl-L-serine + CoA (R00586, EC 2.3.1.30). Catalysed by serine O-acetyltransferase: FNB79_02210, FNB79_09415, FNB79_10165.
  3'-Phosphoadenylyl sulfate => Adenylyl sulfate. 3'-Phosphoadenylyl sulfate + H2O <=> Adenylyl sulfate + Orthophosphate (R00508, EC 3.1.3.7). Catalysed by 3'(2'), 5'-bisphosphate nucleotidase: cysQ (FNB79_04260); bifunctional oligoribonuclease and PAP phosphatase NrnA: FNB79_15955.
  O-Succinyl-L-homoserine + Hydrogen sulfide => Succinate + L-Homocysteine. O-Succinyl-L-homoserine + Hydrogen sulfide <=> L-Homocysteine + Succinate (R01288, EC 2.5.1.-). Catalysed by O-succinylhomoserine sulfhydrylase: FNB79_02240.
  Thiosulfate => Sulfite. Thiosulfate + Cyanide ion <=> Sulfite + Thiocyanate (R01931, EC 2.8.1.1). Catalysed by thiosulfate sulfurtransferase: FNB79_01665.

[Modules complete in this genome]
  Assimilatory sulfate reduction, sulfate => H2S (M00176)
